# Carbohydrate metabolism > plastidial glycolysis > ATP-dependent phosphofructokinase

Organism: Glycine max
Source: MapMan bin assignment (MapMan store resource 533)

Genes assigned to this bin (3):
- LOC100794539 (ATP-dependent 6-phosphofructokinase 5, chloroplastic)
- LOC100780164 (ATP-dependent 6-phosphofructokinase 5, chloroplastic)
- LOC100793883 (ATP-dependent 6-phosphofructokinase 5, chloroplastic)

Identifier: 3.12.1
Parent bin: Carbohydrate metabolism > plastidial glycolysis
